D-glucarate degradation in Pseudomonas reidholzensis

Class: Carbohydrate acid metabolism. Proteins placed by automatic annotation (unreviewed entries).

Sub-pathway: 2,5-dioxopentanoate from D-glucarate
Step 1 of 2: glucarate dehydratase (EC 4.2.1.40). Genes: gudD (CCOS865_00689, A0A383RN35)
  D-glucarate = 5-dehydro-4-deoxy-D-glucarate + H2O [RHEA:14573]
Step 2 of 2: 5-dehydro-4-deoxyglucarate dehydratase (EC 4.2.1.41). Genes: CCOS865_01045 (A0A383RQL0)
  5-dehydro-4-deoxy-D-glucarate + H(+) = 2,5-dioxopentanoate + CO2 + H2O [RHEA:24608]
